Phenylalanine, tyrosine and tryptophan biosynthesis - Caloranaerobacter azorensis
KEGG pathway cazo00400
Organism: Caloranaerobacter azorensis (Prokaryotes > Bacteria > other Bacillota > Caloranaerobacter)
Projected from a reference pathway through KEGG orthologs, so not all of it need apply to this organism.
Class: Metabolism > Amino acid metabolism

Shikimate pathway, phosphoenolpyruvate + erythrose-4P => chorismate (module M00022, partly present)
Step 1: Phosphoenolpyruvate + D-Erythrose 4-phosphate => 2-Dehydro-3-deoxy-D-arabino-heptonate 7-phosphate. Phosphoenolpyruvate + D-Erythrose 4-phosphate + H2O <=> 2-Dehydro-3-deoxy-D-arabino-heptonate 7-phosphate + Orthophosphate (R01826, EC 2.5.1.54). Catalysed by 3-deoxy-7-phosphoheptulonate synthase / chorismate mutase: aroF (G3A45_04710).
Step 2: 2-Dehydro-3-deoxy-D-arabino-heptonate 7-phosphate => 3-Dehydroquinate. 2-Dehydro-3-deoxy-D-arabino-heptonate 7-phosphate <=> 3-Dehydroquinate + Orthophosphate (R03083, EC 4.2.3.4). Catalysed by 3-dehydroquinate synthase: aroB (G3A45_05065), G3A45_05070.
Step 3: 3-Dehydroquinate <=> 3-Dehydroshikimate. Reaction R03084. No gene is listed for this step.
Step 4: 3-Dehydroshikimate <=> Shikimate. Shikimate + NADP+ <=> 3-Dehydroshikimate + NADPH + H+ (R02413, EC 1.1.1.25). Catalysed by shikimate dehydrogenase: aroE (G3A45_03620).
Step 5: Shikimate => Shikimate 3-phosphate. ATP + Shikimate <=> ADP + Shikimate 3-phosphate (R02412, EC 2.7.1.71). Catalysed by shikimate kinase: G3A45_00910.
Step 6: Shikimate 3-phosphate <=> 5-O-(1-Carboxyvinyl)-3-phosphoshikimate. Phosphoenolpyruvate + Shikimate 3-phosphate <=> Orthophosphate + 5-O-(1-Carboxyvinyl)-3-phosphoshikimate (R03460, EC 2.5.1.19). Catalysed by 3-phosphoshikimate 1-carboxyvinyltransferase: aroA (G3A45_05060).
Step 7: 5-O-(1-Carboxyvinyl)-3-phosphoshikimate => Chorismate. Reaction R01714. No gene is listed for this step.

Further reactions
- Chorismate <=> Prephenate (R01715, EC 5.4.99.5). Catalysed by chorismate mutase: aroH (G3A45_01240); 3-deoxy-7-phosphoheptulonate synthase / chorismate mutase: aroF.
- Phenylpyruvate <=> L-Phenylalanine. L-Phenylalanine + 2-Oxoglutarate <=> Phenylpyruvate + L-Glutamate (R00694, EC 2.6.1.1, 2.6.1.9). Catalysed by aspartate aminotransferase: G3A45_01290, G3A45_01675, G3A45_09330; histidinol-phosphate aminotransferase: G3A45_07710.
- 3-(4-Hydroxyphenyl)pyruvate <=> L-Tyrosine. L-Tyrosine + 2-Oxoglutarate <=> 3-(4-Hydroxyphenyl)pyruvate + L-Glutamate (R00734, EC 2.6.1.1, 2.6.1.9). Catalysed by aspartate aminotransferase: G3A45_01290, G3A45_01675, G3A45_09330; histidinol-phosphate aminotransferase: G3A45_07710.
